Organism: Marchantia polymorpha
Source: MapMan bin assignment (MapMan store resource 538)

Clade A (2):
mapoly0017s0024, mapolyy_a0044

Clade J (1):
mapoly0019s0132

Clade B (2):
mapoly0066s0052, mapoly0016s0194

Clade C (2):
mapoly0029s0095, mapoly0096s0013

Clade D (2):
mapoly0003s0029, mapoly0198s0006

Clade F (4):
mapoly0032s0106 mapoly0066s0052 mapoly0070s0008 mapoly0142s0023

Clade G (1):
mapoly0035s0123

Clade H (1):
mapoly0094s0015

MapMan bin: Protein modification > phosphorylation > protein serine/threonine phosphatase superfamily > PPM/PP2C Mn/Mg-dependent phosphatase families
Identifier: 18.4.25.2
Parent bin: Protein modification > phosphorylation > protein serine/threonine phosphatase superfamily
Child terms with annotated genes: Protein modification > phosphorylation > protein serine/threonine phosphatase superfamily > PPM/PP2C Mn/Mg-dependent phosphatase families > clade A phosphatase (2); Protein modification > phosphorylation > protein serine/threonine phosphatase superfamily > PPM/PP2C Mn/Mg-dependent phosphatase families > clade J phosphatase (1); Protein modification > phosphorylation > protein serine/threonine phosphatase superfamily > PPM/PP2C Mn/Mg-dependent phosphatase families > clade B phosphatase (2); Protein modification > phosphorylation > protein serine/threonine phosphatase superfamily > PPM/PP2C Mn/Mg-dependent phosphatase families > clade C phosphatase (2); Protein modification > phosphorylation > protein serine/threonine phosphatase superfamily > PPM/PP2C Mn/Mg-dependent phosphatase families > clade D phosphatase (2); Protein modification > phosphorylation > protein serine/threonine phosphatase superfamily > PPM/PP2C Mn/Mg-dependent phosphatase families > clade F phosphatase (4); Protein modification > phosphorylation > protein serine/threonine phosphatase superfamily > PPM/PP2C Mn/Mg-dependent phosphatase families > clade G phosphatase (DBP) (1); Protein modification > phosphorylation > protein serine/threonine phosphatase superfamily > PPM/PP2C Mn/Mg-dependent phosphatase families > clade H phosphatase (1)
